AMP biosynthesis via de novo pathway in Caenimonas koreensis DSM 17982

Class: Purine metabolism. Proteins placed by automatic annotation (unreviewed entries).

Sub-pathway: AMP from IMP
Step 1 of 2: adenylosuccinate synthase (EC 6.3.4.4). Genes: purA (GHT07_12435, A0A844AUB8)
  IMP + L-aspartate + GTP = N(6)-(1,2-dicarboxyethyl)-AMP + GDP + phosphate + 2 H(+) [RHEA:15753]
Step 2 of 2: adenylosuccinate lyase (EC 4.3.2.2). Genes: purB (GHT07_15035, A0A844BDN9)
  (2S)-2-[5-amino-1-(5-phospho-beta-D-ribosyl)imidazole-4-carboxamido]succinate = 5-amino-1-(5-phospho-beta-D-ribosyl)imidazole-4-carboxamide + fumarate [RHEA:23920]
  N(6)-(1,2-dicarboxyethyl)-AMP = fumarate + AMP [RHEA:16853]
